A KEGG organism pathway
Organism: Staphylococcus lloydii (Prokaryotes > Bacteria > Bacilli > Staphylococcus)
Genes are placed on KEGG's reference pathway by orthology. The organism may not use every step.

## Reactions
beta-Alanine <=> 3-Oxopropanoate. beta-Alanine + 2-Oxoglutarate <=> 3-Oxopropanoate + L-Glutamate (R00908, EC 2.6.1.19). Catalysed by 4-aminobutyrate aminotransferase / (S)-3-amino-2-methylpropionate transaminase / 5-aminovalerate transaminase: gabT (ISP08_01790).
beta-Alanine => Pantothenate. ATP + (R)-Pantoate + beta-Alanine <=> AMP + Diphosphate + Pantothenate (R02473, EC 6.3.2.1). Catalysed by pantoate--beta-alanine ligase: ISP08_01860.
L-Aspartate => beta-Alanine. L-Aspartate <=> beta-Alanine + CO2 (R00489, EC 4.1.1.11). Catalysed by aspartate 1-decarboxylase: ISP08_01865.
3-Aminopropanal => beta-Alanine. 3-Aminopropanal + NAD+ + H2O <=> beta-Alanine + NADH + H+ (R00904, EC 1.2.1.3). Catalysed by aldehyde dehydrogenase (NAD+): ISP08_01040, ISP08_04025.
4-Aminobutyraldehyde => 4-Aminobutanoate. 4-Aminobutyraldehyde + NAD+ + H2O <=> 4-Aminobutanoate + NADH + H+ (R02549, EC 1.2.1.3). Catalysed by aldehyde dehydrogenase (NAD+): ISP08_01040, ISP08_04025.

This pathway is beta-Alanine metabolism - Staphylococcus lloydii.
KEGG pathway sllo00410
Class: Metabolism > Metabolism of other amino acids
